Organism: Enterococcus cecorum DSM 20682 = ATCC 43198. Proteins placed by automatic annotation (unreviewed entries).

Sub-pathway: ppGpp from GTP
Step 1 of 2: GTP diphosphokinase (EC 2.7.6.5). Genes: OMO_01284 (S1RM63)
  GTP + ATP = guanosine 3'-diphosphate 5'-triphosphate + AMP [RHEA:22088]

Not placed at a step:
Other members. Genes: OMO_02329 (S1QX60)

Pathway: ppGpp biosynthesis (purine metabolism) in Enterococcus cecorum DSM 20682 = ATCC 43198.
